Fatty acid biosynthesis in Photobacterium lipolyticum

Class: Lipid metabolism. Proteins placed by automatic annotation (unreviewed entries).

Member: enoyl-[acyl-carrier-protein] reductase (NADH) (EC 1.3.1.9); trans-2-enoyl-CoA reductase (NAD(+)) (EC 1.3.1.44). Genes: fabV (C9I89_05085, A0A2T3N3D9), fabV (C9I89_00930, A0A2T3N4H1)
  a 2,3-saturated acyl-[ACP] + NAD(+) = a (2E)-enoyl-[ACP] + NADH + H(+) [RHEA:10240]
  a 2,3-saturated acyl-CoA + NAD(+) = a (2E)-enoyl-CoA + NADH + H(+) [RHEA:18177]
Member: beta-ketoacyl-[acyl-carrier-protein] synthase III (EC 2.3.1.180). Genes: fabH (C9I89_20320, A0A2T3MSL3), fabH (C9I89_07350, A0A2T3N234)
  malonyl-[ACP] + acetyl-CoA + H(+) = 3-oxobutanoyl-[ACP] + CO2 + CoA [RHEA:12080]
Member: 3-hydroxyacyl-[acyl-carrier-protein] dehydratase (EC 4.2.1.59); trans-2-decenoyl-[acyl-carrier-protein] isomerase (EC 5.3.3.14). Genes: fabA (C9I89_07185, A0A2T3N265)
  a (3R)-hydroxyacyl-[ACP] = a (2E)-enoyl-[ACP] + H2O [RHEA:13097]
  (3R)-hydroxydecanoyl-[ACP] = (2E)-decenoyl-[ACP] + H2O [RHEA:41860]
  (2E)-decenoyl-[ACP] = (3Z)-decenoyl-[ACP] [RHEA:23568]
Member: 3-oxoacyl-[acyl-carrier-protein] reductase (EC 1.1.1.100). Genes: C9I89_20310 (A0A2T3MSR3)
  a (3R)-hydroxyacyl-[ACP] + NADP(+) = a 3-oxoacyl-[ACP] + NADPH + H(+) [RHEA:17397]
Member: beta-ketoacyl-[acyl-carrier-protein] synthase I (EC 2.3.1.41). Genes: C9I89_15925 (A0A2T3MVB6)
  a fatty acyl-[ACP] + malonyl-[ACP] + H(+) = a 3-oxoacyl-[ACP] + holo-[ACP] + CO2 [RHEA:22836]
  (3Z)-decenoyl-[ACP] + malonyl-[ACP] + H(+) = 3-oxo-(5Z)-dodecenoyl-[ACP] + holo-[ACP] + CO2 [RHEA:54940]
Member: beta-ketoacyl-[acyl-carrier-protein] synthase I (EC 2.3.1.41); beta-ketoacyl-[acyl-carrier-protein] synthase II (EC 2.3.1.179). Genes: C9I89_20300 (A0A2T3MSS3)
  a fatty acyl-[ACP] + malonyl-[ACP] + H(+) = a 3-oxoacyl-[ACP] + holo-[ACP] + CO2 [RHEA:22836]
  (9Z)-hexadecenoyl-[ACP] + malonyl-[ACP] + H(+) = 3-oxo-(11Z)-octadecenoyl-[ACP] + holo-[ACP] + CO2 [RHEA:55040]
Other members. Genes: acpP (C9I89_20305, A0A2T3MSR2), C9I89_17515 (A0A2T3MU98), C9I89_05350 (A0A2T3N0V2), acpP (C9I89_05015, A0A2T3N3E0), C9I89_05065 (A0A2T3N3I2), C9I89_05080 (A0A2T3N3J3)
